Peptidoglycan biosynthesis in unclassified Christensenellaceae-Catabacteriaceae (metagenomic species pangenome msp_0553)
Subsystem of Gut microbiome atlas model msp_0553, a genome-scale metabolic model of unclassified Christensenellaceae-Catabacteriaceae (metagenomic species pangenome msp_0553). It holds 7 reactions.
The model file names no subsystems; reactions are grouped by the subsystem or pathway that their identifiers have in BiGG, VMH, KEGG or MetaCyc, so a group may be only a fragment of its pathway.

1. UDP-N-acetylmuramoyl-L-alanyl-D-glutamyl-L-lysine:alanyl-D-alanine (rxn03140), EC 6.3.2.10
   ATP + Ala-Ala + UDP-N-acetylmuramoyl-L-alanyl-D-glutamyl-L-lysine => ADP + Phosphate + H+ + UDP-N-acetylmuramoyl-L-alanyl-D-glutamyl-L-lysyl-D-alanyl-D-alanine  (cytosol)

2. UDP-N-acetylmuramoyl-L-alanyl-D-glutamyl-L-lysine:alanyl-D-alanine (rxn03141), EC 6.3.2.10
   ATP + Ala-Ala + UDP-N-acetylmuramoyl-L-alanyl-gamma-D-glutamyl-L-lysine => ADP + Phosphate + H+ + UDPMurAc(oyl-L-Ala-D-gamma-Glu-L-Lys-D-Ala-D-Ala)  (cytosol)

3. UDPMurAc(oyl-L-Ala-D-gamma-Glu-L-Lys-D-Ala-D-Ala):undecaprenyl- (rxn03903), EC 2.7.8.13
   Undecaprenylphosphate + UDPMurAc(oyl-L-Ala-D-gamma-Glu-L-Lys-D-Ala-D-Ala) <=> UMP + MurAc(oyl-L-Ala-D-gamma-Glu-L-Lys-D-Ala-D-Ala)-diphospho- undecaprenol  (cytosol)

4. UDPMurAc(oyl-L-Ala-D-gamma-Glu-L-Lys-D-Ala-D-Ala):undecaprenyl- (rxn03904), EC 2.7.8.13
   Undecaprenylphosphate + UDP-N-acetylmuramoyl-L-alanyl-D-glutamyl-6-carboxy-L-lysyl-D-alanyl- D-alanine <=> UMP + Undecaprenyl-diphospho-N-acetylmuramoyl-L-alanyl-D-glutamyl-meso-2-6-diaminopimeloyl-D-alanyl-D-alanine  (cytosol)

5. UDP-N-acetylglucosamine-N-acetylmuramyl-(pentapeptide)pyrophosphoryl-undecaprenol N-acetylglucosamine transferase (rxn03408), EC 2.4.1.227
   UDP-N-acetylglucosamine + Undecaprenyl-diphospho-N-acetylmuramoyl-L-alanyl-D-glutamyl-meso-2-6-diaminopimeloyl-D-alanyl-D-alanine <=> UDP + Undecaprenyl-diphospho-N-acetylmuramoyl--N-acetylglucosamine-L-ala-D-glu-meso-2-6-diaminopimeloyl-D-ala-D-ala  (cytosol)

6. Undecaprenyl-diphospho-N-acetylmuramoyl-(N-acetylglucosamine)- (rxn03407), EC 6.3.1.2
   ATP + NH3 + Undecaprenyl-diphospho-N-acetylmuramoyl-(N-acetylglucosamine)-L-alanyl-gamma-D-glutamyl-L-lysyl-D-alanyl-D-alanine => ADP + Phosphate + H+ + Undecaprenyl-diphospho-N-acetylmuramoyl-(N-acetylglucosamine)-L-alanyl-D-isoglutaminyl-L-lysyl-D-alanyl-D-alanine  (cytosol)

7. Undecaprenyl-diphosphate phosphohydrolase (rxn03901), EC 3.6.1.27
   H2O + Bactoprenyl diphosphate => Phosphate + H+ + Undecaprenylphosphate  (cytosol)